Glycerophospholipid metabolism in Caldimicrobium thiodismutans TF1
Subsystem of EMBL GEMs Caldimicrobium thiodismutans TF1, a genome-scale metabolic model of Caldimicrobium thiodismutans TF1. It holds 124 reactions and 12 genes.
The model file names no subsystems; reactions are grouped by the subsystem or pathway that their identifiers have in BiGG, VMH, KEGG or MetaCyc, so a group may be only a fragment of its pathway.

reaction | equation | compartment | EC | gene rule | PMID
ACPPAT120: Acyl-(acyl carrier protein):phosphate acyltransferase (C12:0) | Dodecanoyl-ACP (n-C12:0ACP) + H+ + Phosphate => Acyl carrier protein + Dodecanoly-phosphate (n-C12:0) | cytosol | - | plsX | -
APG3PAT120: Acyl-phosphate:glycerol-3-phosphate acyltransferase (C12:0) | Dodecanoly-phosphate (n-C12:0) + Glycerol 3-phosphate => 1-dodecanoyl-sn-glycerol 3-phosphate + H+ + Phosphate | cytosol | - | WP_068516561.1 | -
AGPAT120: 1-tetradecanoyl-sn-glycerol 3-phosphate O-acyltransferase (n-C12:0) | 1-dodecanoyl-sn-glycerol 3-phosphate + Dodecanoyl-ACP (n-C12:0ACP) => Acyl carrier protein + 1,2-didodecanoyl-sn-glycerol 3-phosphate | cytosol | 2.3.1.51 | WP_068514196.1 | -
DASYN120: CDP-diacylglycerol synthetase (n-C12:0) | CTP + H+ + 1,2-didodecanoyl-sn-glycerol 3-phosphate => CDP-1,2-didodecanoylglycerol + Diphosphate | cytosol | 2.7.7.41 | THC_RS00160 or THC_RS03415 | -
PGSA120: Phosphatidylglycerol synthase (n-C12:0) | CDP-1,2-didodecanoylglycerol + Glycerol 3-phosphate => CMP + H+ + Phosphatidylglycerophosphate (didodecanoyl, n-C12:0) | cytosol | 2.7.8.5 | THC_RS07245 or WP_082706379.1 | -
PGPP120: Phosphatidylglycerol phosphate phosphatase (n-C14:0) | H2O + Phosphatidylglycerophosphate (didodecanoyl, n-C12:0) => Phosphatidylglycerol (didodecanoyl, n-C12:0) + Phosphate | cytosol | 3.1.3.27 | WP_082706244.1 | -
PSSA120: Phosphatidylserine syntase (n-C12:0) | CDP-1,2-didodecanoylglycerol + L-Serine => CMP + H+ + Phosphatidylserine (didodecanoyl, n-C12:0) | cytosol | 2.7.8.8 | pssA | -
PSD120: Phosphatidylserine decarboxylase (n-C12:0) | H+ + Phosphatidylserine (didodecanoyl, n-C12:0) => CO2 + Phosphatidylethanolamine (didodecanoyl, n-C12:0) | cytosol | 4.1.1.65 | THC_RS01635 | -
ACPPAT140: Acyl-(acyl carrier protein):phosphate acyltransferase (C14:0) | H+ + Myristoyl-ACP (n-C14:0ACP) + Phosphate => Acyl carrier protein + Tetradecanoyl-phosphate (n-C14:0) | cytosol | - | plsX | -
APG3PAT140: Acyl-phosphate:glycerol-3-phosphate acyltransferase (C14:0) | Glycerol 3-phosphate + Tetradecanoyl-phosphate (n-C14:0) => 1-tetradecanoyl-sn-glycerol 3-phosphate + H+ + Phosphate | cytosol | - | WP_068516561.1 | -
AGPAT140: 1-tetradecanoyl-sn-glycerol 3-phosphate O-acyltransferase (n-C14:0) | 1-tetradecanoyl-sn-glycerol 3-phosphate + Myristoyl-ACP (n-C14:0ACP) => Acyl carrier protein + 1,2-ditetradecanoyl-sn-glycerol 3-phosphate | cytosol | 2.3.1.51 | WP_068514196.1 | -
DASYN140: CDP-diacylglycerol synthetase (n-C14:0) | CTP + H+ + 1,2-ditetradecanoyl-sn-glycerol 3-phosphate => CDP-1,2-ditetradecanoylglycerol + Diphosphate | cytosol | 2.7.7.41 | THC_RS00160 or THC_RS03415 | -
PGSA140: Phosphatidylglycerol synthase (n-C14:0) | CDP-1,2-ditetradecanoylglycerol + Glycerol 3-phosphate => CMP + H+ + Phosphatidylglycerophosphate (ditetradecanoyl, n-C14:0) | cytosol | - | WP_082706379.1 | -
PGPP140: Phosphatidylglycerol phosphate phosphatase (n-C14:0) | H2O + Phosphatidylglycerophosphate (ditetradecanoyl, n-C14:0) => Phosphatidylglycerol (ditetradecanoyl, n-C14:0) + Phosphate | cytosol | - | WP_082706244.1 | -
PSSA140: Phosphatidylserine syntase (n-C14:0) | CDP-1,2-ditetradecanoylglycerol + L-Serine => CMP + H+ + Phosphatidylserine (ditetradecanoyl, n-C14:0) | cytosol | - | pssA | -
PSD140: Phosphatidylserine decarboxylase (n-C14:0) | H+ + Phosphatidylserine (ditetradecanoyl, n-C14:0) => CO2 + Phosphatidylethanolamine (ditetradecanoyl, n-C14:0) | cytosol | - | THC_RS01635 | -
APH140: Acylphosphatase (C14:0) | H2O + Tetradecanoyl-phosphate (n-C14:0) => 2 H+ + Phosphate + Tetradecanoate (n-C14:0) | cytosol | - | THC_RS07855 | -
2AGPGAT140: 2-acyl-glycerophospho-glycerol acyltransferase (n-C14:0) | 2-Acyl-sn-glycero-3-phosphoglycerol (n-C14:0) + ATP + Tetradecanoate (n-C14:0) => AMP + Phosphatidylglycerol (ditetradecanoyl, n-C14:0) + Diphosphate | cytosol | - | - | -
ACPPAT141: Acyl-(acyl carrier protein):phosphate acyltransferase (C14:1) | H+ + Phosphate + Cis-tetradec-7-enoyl-[acyl-carrier protein] (n-C14:1) => Acyl carrier protein + Tetradecanoyl-phosphate (n-C14:1) | cytosol | - | plsX | -
APG3PAT141: Acyl-phosphate:glycerol-3-phosphate acyltransferase (C14:1) | Glycerol 3-phosphate + Tetradecanoyl-phosphate (n-C14:1) => 1-tetradec-7-enoyl-sn-glycerol 3-phosphate + H+ + Phosphate | cytosol | - | WP_068516561.1 | -
AGPAT141: 1-tetradec-7-enoyl-sn-glycerol 3-phosphate O-acyltransferase (n-C14:1) | 1-tetradec-7-enoyl-sn-glycerol 3-phosphate + Cis-tetradec-7-enoyl-[acyl-carrier protein] (n-C14:1) => Acyl carrier protein + 1,2-ditetradec-7-enoyl-sn-glycerol 3-phosphate | cytosol | 2.3.1.51 | WP_068514196.1 | -
DASYN141: CDP-diacylglycerol synthetase (n-C14:1) | CTP + H+ + 1,2-ditetradec-7-enoyl-sn-glycerol 3-phosphate => CDP-1,2-ditetradec-7-enoylglycerol + Diphosphate | cytosol | 2.7.7.41 | THC_RS03415 | -
PGSA141: Phosphatidylglycerol synthase (n-C14:1) | CDP-1,2-ditetradec-7-enoylglycerol + Glycerol 3-phosphate => CMP + H+ + Phosphatidylglycerophosphate (ditetradec-7-enoyl, n-C14:1) | cytosol | - | WP_082706379.1 | -
PGPP141: Phosphatidylglycerol phosphate phosphatase (n-C14:1) | H2O + Phosphatidylglycerophosphate (ditetradec-7-enoyl, n-C14:1) => Phosphatidylglycerol (ditetradec-7-enoyl, n-C14:1) + Phosphate | cytosol | - | WP_082706244.1 | -
PSSA141: Phosphatidylserine syntase (n-C14:1) | CDP-1,2-ditetradec-7-enoylglycerol + L-Serine => CMP + H+ + Phosphatidylserine (ditetradec-7-enoyl, n-C14:1) | cytosol | - | pssA | -
PSD141: Phosphatidylserine decarboxylase (n-C14:1) | H+ + Phosphatidylserine (ditetradec-7-enoyl, n-C14:1) => CO2 + Phosphatidylethanolamine (ditetradec-7-enoyl, n-C14:1) | cytosol | - | THC_RS01635 | -
ACPPAT160: Acyl-(acyl carrier protein):phosphate acyltransferase (C16:0) | H+ + Palmitoyl-ACP (n-C16:0ACP) + Phosphate => Acyl carrier protein + Hexadecanoyl-phosphate (n-C16:0) | cytosol | - | plsX | -
APG3PAT160: Acyl-phosphate:glycerol-3-phosphate acyltransferase (C16:0) | Glycerol 3-phosphate + Hexadecanoyl-phosphate (n-C16:0) => 1-hexadecanoyl-sn-glycerol 3-phosphate + H+ + Phosphate | cytosol | - | WP_068516561.1 | -
AGPAT160: 1-hexadecanoyl-sn-glycerol 3-phosphate O-acyltransferase (n-C16:0) | 1-hexadecanoyl-sn-glycerol 3-phosphate + Palmitoyl-ACP (n-C16:0ACP) => Acyl carrier protein + 1,2-dihexadecanoyl-sn-glycerol 3-phosphate | cytosol | 2.3.1.51 | WP_068514196.1 | -
DASYN160: CDP-diacylglycerol synthetase (n-C16:0) | CTP + H+ + 1,2-dihexadecanoyl-sn-glycerol 3-phosphate => CDP-1,2-dihexadecanoylglycerol + Diphosphate | cytosol | 2.7.7.41 | THC_RS00160 or THC_RS03415 | -
PGSA160: Phosphatidylglycerol synthase (n-C16:0) | CDP-1,2-dihexadecanoylglycerol + Glycerol 3-phosphate => CMP + H+ + Phosphatidylglycerophosphate (dihexadecanoyl, n-C16:0) | cytosol | 2.7.8.5 | THC_RS07245 or WP_082706379.1 | -
PGPP160: Phosphatidylglycerol phosphate phosphatase (n-C16:0) | H2O + Phosphatidylglycerophosphate (dihexadecanoyl, n-C16:0) => Phosphatidylglycerol (dihexadecanoyl, n-C16:0) + Phosphate | cytosol | 3.1.3.27 | WP_082706244.1 | -
PSSA160: Phosphatidylserine syntase (n-C16:0) | CDP-1,2-dihexadecanoylglycerol + L-Serine => CMP + H+ + Phosphatidylserine (dihexadecanoyl, n-C16:0) | cytosol | 2.7.8.8 | pssA | -
PSD160: Phosphatidylserine decarboxylase (n-C16:0) | H+ + Phosphatidylserine (dihexadecanoyl, n-C16:0) => CO2 + Phosphatidylethanolamine (dihexadecanoyl, n-C16:0) | cytosol | 4.1.1.65 | THC_RS01635 | -
ACPPAT161: Acyl-(acyl carrier protein):phosphate acyltransferase (C16:1) | H+ + Cis-hexadec-9-enoyl-[acyl-carrier protein] (n-C16:1) + Phosphate => Acyl carrier protein + Hexadecanoyl-phosphate (n-C16:1) | cytosol | - | plsX | -
APG3PAT161: Acyl-phosphate:glycerol-3-phosphate acyltransferase (C16:1) | Glycerol 3-phosphate + Hexadecanoyl-phosphate (n-C16:1) => 1-hexadec-9-enoyl-sn-glycerol 3-phosphate + H+ + Phosphate | cytosol | - | WP_068516561.1 | -
AGPAT161: 1-hexadec-7-enoyl-sn-glycerol 3-phosphate O-acyltransferase (n-C16:1) | 1-hexadec-9-enoyl-sn-glycerol 3-phosphate + Cis-hexadec-9-enoyl-[acyl-carrier protein] (n-C16:1) => Acyl carrier protein + 1,2-dihexadec-9-enoyl-sn-glycerol 3-phosphate | cytosol | 2.3.1.51 | WP_068514196.1 | -
DASYN161: CDP-diacylglycerol synthetase (n-C16:1) | CTP + H+ + 1,2-dihexadec-9-enoyl-sn-glycerol 3-phosphate => CDP-1,2-dihexadec-9-enoylglycerol + Diphosphate | cytosol | 2.7.7.41 | THC_RS00160 or THC_RS03415 | -
PGSA161: Phosphatidylglycerol synthase (n-C16:1) | CDP-1,2-dihexadec-9-enoylglycerol + Glycerol 3-phosphate => CMP + H+ + Phosphatidylglycerophosphate (dihexadec-9-enoyl, n-C16:1) | cytosol | 2.7.8.5 | THC_RS07245 or WP_082706379.1 | -
PGPP161: Phosphatidylglycerol phosphate phosphatase (n-C16:1) | H2O + Phosphatidylglycerophosphate (dihexadec-9-enoyl, n-C16:1) => Phosphatidylglycerol (dihexadec-9-enoyl, n-C16:1) + Phosphate | cytosol | 3.1.3.27 | WP_082706244.1 | -
PSSA161: Phosphatidylserine syntase (n-C16:1) | CDP-1,2-dihexadec-9-enoylglycerol + L-Serine => CMP + H+ + Phosphatidylserine (dihexadec-9-enoyl, n-C16:1) | cytosol | 2.7.8.8 | pssA | -
PSD161: Phosphatidylserine decarboxylase (n-C16:1) | H+ + Phosphatidylserine (dihexadec-9-enoyl, n-C16:1) => CO2 + Phosphatidylethanolamine (dihexadec-9enoyl, n-C16:1) | cytosol | 4.1.1.65 | THC_RS01635 | -
ACPPAT180: Acyl-(acyl carrier protein):phosphate acyltransferase (C18:0) | H+ + Octadecanoyl-ACP (n-C18:0ACP) + Phosphate => Acyl carrier protein + Octadecanoyl-phosphate (n-C18:0) | cytosol | - | plsX | -
APG3PAT180: Acyl-phosphate:glycerol-3-phosphate acyltransferase (C18:0) | Glycerol 3-phosphate + Octadecanoyl-phosphate (n-C18:0) => 1-octadecanoyl-sn-glycerol 3-phosphate + H+ + Phosphate | cytosol | - | WP_068516561.1 | -
AGPAT180: 1-octadecanoyl-sn-glycerol 3-phosphate O-acyltransferase (n-C18:0) | 1-octadecanoyl-sn-glycerol 3-phosphate + Octadecanoyl-ACP (n-C18:0ACP) => Acyl carrier protein + 1,2-dioctadecanoyl-sn-glycerol 3-phosphate | cytosol | 2.3.1.51 | WP_068514196.1 | -
DASYN180: CDP-diacylglycerol synthetase (n-C18:0) | CTP + H+ + 1,2-dioctadecanoyl-sn-glycerol 3-phosphate => CDP-1,2-dioctadecanoylglycerol + Diphosphate | cytosol | 2.7.7.41 | THC_RS00160 or THC_RS03415 | -
PGSA180: Phosphatidylglycerol synthase (n-C18:0) | CDP-1,2-dioctadecanoylglycerol + Glycerol 3-phosphate => CMP + H+ + Phosphatidylglycerophosphate (dioctadecanoyl, n-C18:0) | cytosol | 2.7.8.5 | THC_RS07245 or WP_082706379.1 | -
PGPP180: Phosphatidylglycerol phosphate phosphatase (n-C18:0) | H2O + Phosphatidylglycerophosphate (dioctadecanoyl, n-C18:0) => Phosphatidylglycerol (dioctadecanoyl, n-C18:0) + Phosphate | cytosol | 3.1.3.27 | WP_082706244.1 | -
PSSA180: Phosphatidylserine syntase (n-C18:0) | CDP-1,2-dioctadecanoylglycerol + L-Serine => CMP + H+ + Phosphatidylserine (dioctadecanoyl, n-C18:0) | cytosol | 2.7.8.8 | pssA | -
PSD180: Phosphatidylserine decarboxylase (n-C18:0) | H+ + Phosphatidylserine (dioctadecanoyl, n-C18:0) => CO2 + Phosphatidylethanolamine (dioctadecanoyl, n-C18:0) | cytosol | 4.1.1.65 | THC_RS01635 | -
ACPPAT181: Acyl-(acyl carrier protein):phosphate acyltransferase (C18:1) | H+ + Cis-octadec-11-enoyl-[acyl-carrier protein] (n-C18:1) + Phosphate => Acyl carrier protein + Octadecanoyl-phosphate (n-C18:1) | cytosol | - | plsX | -
APG3PAT181: Acyl-phosphate:glycerol-3-phosphate acyltransferase (C18:1) | Glycerol 3-phosphate + Octadecanoyl-phosphate (n-C18:1) => 1-octadec-11-enoyl-sn-glycerol 3-phosphate + H+ + Phosphate | cytosol | - | WP_068516561.1 | -
AGPAT181: 1-octadec-7-enoyl-sn-glycerol 3-phosphate O-acyltransferase (n-C18:1) | 1-octadec-11-enoyl-sn-glycerol 3-phosphate + Cis-octadec-11-enoyl-[acyl-carrier protein] (n-C18:1) => Acyl carrier protein + 1,2-dioctadec-11-enoyl-sn-glycerol 3-phosphate | cytosol | 2.3.1.51 | WP_068514196.1 | -
DASYN181: CDP-diacylglycerol synthetase (n-C18:1) | CTP + H+ + 1,2-dioctadec-11-enoyl-sn-glycerol 3-phosphate => CDP-1,2-dioctadec-11-enoylglycerol + Diphosphate | cytosol | 2.7.7.41 | THC_RS00160 or THC_RS03415 | -
PGSA181: Phosphatidylglycerol synthase (n-C18:1) | CDP-1,2-dioctadec-11-enoylglycerol + Glycerol 3-phosphate => CMP + H+ + Phosphatidylglycerophosphate (dioctadec-11-enoyl, n-C18:1) | cytosol | 2.7.8.5 | THC_RS07245 or WP_082706379.1 | -
PGPP181: Phosphatidylglycerol phosphate phosphatase (n-C18:1) | H2O + Phosphatidylglycerophosphate (dioctadec-11-enoyl, n-C18:1) => Phosphatidylglycerol (dioctadec-11-enoyl, n-C18:1) + Phosphate | cytosol | 3.1.3.27 | WP_082706244.1 | -
PSSA181: Phosphatidylserine syntase (n-C18:1) | CDP-1,2-dioctadec-11-enoylglycerol + L-Serine => CMP + H+ + Phosphatidylserine (dioctadec-11-enoyl, n-C18:1) | cytosol | 2.7.8.8 | pssA | -
PSD181: Phosphatidylserine decarboxylase (n-C18:1) | H+ + Phosphatidylserine (dioctadec-11-enoyl, n-C18:1) => CO2 + Phosphatidylethanolamine (dioctadec-11-enoyl, n-C18:1) | cytosol | 4.1.1.65 | THC_RS01635 | -
DAGK140: Diacylglycerol kinase (n-C14:0) | 1,2-Diacyl-sn-glycerol (ditetradecanoyl, n-C14:0) + ATP => ADP + H+ + 1,2-ditetradecanoyl-sn-glycerol 3-phosphate | cytosol | - | - | -
DAGK141: Diacylglycerol kinase (n-C14:1) | 1,2-Diacyl-sn-glycerol (ditetradec-7-enoyl, n-C14:1) + ATP => ADP + H+ + 1,2-ditetradec-7-enoyl-sn-glycerol 3-phosphate | cytosol | - | - | -
DAGK160: Diacylglycerol kinase (n-C16:0) | 1,2-Diacyl-sn-glycerol (dihexadecanoyl, n-C16:0) + ATP => ADP + H+ + 1,2-dihexadecanoyl-sn-glycerol 3-phosphate | cytosol | 2.7.1.107 | - | -
DAGK161: Diacylglycerol kinase (n-C16:1) | 1,2-Diacyl-sn-glycerol (dihexadec-9-enoyl, n-C16:1) + ATP => ADP + H+ + 1,2-dihexadec-9-enoyl-sn-glycerol 3-phosphate | cytosol | - | - | -
DAGK180: Diacylglycerol kinase (n-C18:0) | 1,2-Diacyl-sn-glycerol (dioctadecanoyl, n-C18:0) + ATP => ADP + H+ + 1,2-dioctadecanoyl-sn-glycerol 3-phosphate | cytosol | - | - | -
DAGK181: Diacylglycerol kinase (n-C18:1) | 1,2-Diacyl-sn-glycerol (dioctadec-11-enoyl, n-C18:1) + ATP => ADP + H+ + 1,2-dioctadec-11-enoyl-sn-glycerol 3-phosphate | cytosol | - | - | -
LPLIPAL2A120: Lysophospholipase L2 (2-acylglycerophosphotidate, n-C12:0) | 2-dodecanoyl-sn-glycerol 3-phosphate + H2O => Dodecanoate (n-C12:0) + Glycerol 3-phosphate + 2 H+ | cytosol | 3.1.1.5 | - | -
G3PAT120: Glycerol-3-phosphate acyltransferase (C12:0) | Dodecanoyl-ACP (n-C12:0ACP) + Glycerol 3-phosphate => 1-dodecanoyl-sn-glycerol 3-phosphate + Acyl carrier protein | cytosol | 2.3.1.15 | plsX | -
G3PAT140: Glycerol-3-phosphate acyltransferase (C14:0) | Glycerol 3-phosphate + Myristoyl-ACP (n-C14:0ACP) => 1-tetradecanoyl-sn-glycerol 3-phosphate + Acyl carrier protein | cytosol | 2.3.1.15 | plsX | -
G3PAT160: Glycerol-3-phosphate acyltransferase (C16:0) | Glycerol 3-phosphate + Palmitoyl-ACP (n-C16:0ACP) => 1-hexadecanoyl-sn-glycerol 3-phosphate + Acyl carrier protein | cytosol | 2.3.1.15 | plsX | -
G3PAT161: Glycerol-3-phosphate acyltransferase (C16:1) | Glycerol 3-phosphate + Cis-hexadec-9-enoyl-[acyl-carrier protein] (n-C16:1) => 1-hexadec-9-enoyl-sn-glycerol 3-phosphate + Acyl carrier protein | cytosol | 2.3.1.15 | plsX | -
G3PAT180: Glycerol-3-phosphate acyltransferase (C18:0) | Glycerol 3-phosphate + Octadecanoyl-ACP (n-C18:0ACP) => 1-octadecanoyl-sn-glycerol 3-phosphate + Acyl carrier protein | cytosol | 2.3.1.15 | plsX | -
G3PAT181: Glycerol-3-phosphate acyltransferase (C18:1) | Glycerol 3-phosphate + Cis-octadec-11-enoyl-[acyl-carrier protein] (n-C18:1) => 1-octadec-11-enoyl-sn-glycerol 3-phosphate + Acyl carrier protein | cytosol | 2.3.1.15 | plsX | -
G3PD1: Glycerol-3-phosphate dehydrogenase (NAD) | Glycerol 3-phosphate + NAD+ <=> Dihydroxyacetone phosphate + H+ + NADH | cytosol | 1.1.1.94 | THC_RS06820 | -
LPLIPAL2A161: Lysophospholipase L2 (2-acylglycerophosphotidate, n-C16:1) | 2-hexadec-9-enoyl-sn-glycerol 3-phosphate + H2O => Glycerol 3-phosphate + 2 H+ + Hexadecenoate (n-C16:1) | cytosol | - | - | -
LPLIPAL2A181: Lysophospholipase L2 (2-acylglycerophosphotidate, n-C18:1) | 2-octadec-11-enoyl-sn-glycerol 3-phosphate + H2O => Glycerol 3-phosphate + 2 H+ + Octadecenoate (n-C18:1) | cytosol | - | - | -
LPLIPAL2E141: Lysophospholipase L2 (2-acylglycerophosphoethanolamine, n-C14:1) | 2-Acyl-sn-glycero-3-phosphoethanolamine (n-C14:1) + H2O => Sn-Glycero-3-phosphoethanolamine + H+ + Tetradecenoate (n-C14:1) | cytosol | - | - | -
GPDDA2: Glycerophosphodiester phosphodiesterase (Glycerophosphoethanolamine) | Sn-Glycero-3-phosphoethanolamine + H2O => Ethanolamine + Glycerol 3-phosphate + H+ | cytosol | 3.1.4.46 | - | -
LPLIPAL2G140: Lysophospholipase L2 (2-acylglycerophosphoglycerol, n-C14:0) | 2-Acyl-sn-glycero-3-phosphoglycerol (n-C14:0) + H2O => Glycerophosphoglycerol + H+ + Tetradecanoate (n-C14:0) | cytosol | - | - | -
GPDDA4: Glycerophosphodiester phosphodiesterase (Glycerophosphoglycerol) | Glycerophosphoglycerol + H2O => Glycerol + Glycerol 3-phosphate + H+ | cytosol | 3.1.4.46 | - | -
PGPP120pp: Phosphatidylglycerol phosphate phosphatase (periplasm, n-C14:0) | H2O + Phosphatidylglycerophosphate (didodecanoyl, n-C12:0) => Phosphatidylglycerol (didodecanoyl, n-C12:0) + Phosphate | periplasm | 3.1.3.27 | WP_082706244.1 | -
CLPNS120pp: Cardiolipin synthase (periplasmic, n-C12:0) | 2 Phosphatidylglycerol (didodecanoyl, n-C12:0) <=> Cardiolipin (tetradodecanoyl, n-C12:0) + Glycerol | periplasm | - | - | -
CLPNH120pp: Cardiolipin hydrolase (periplasm, n-C12:0) | Cardiolipin (tetradodecanoyl, n-C12:0) + H2O => H+ + 1,2-didodecanoyl-sn-glycerol 3-phosphate + Phosphatidylglycerol (didodecanoyl, n-C12:0) | periplasm | - | - | -
PLIPA1A120pp: Phospholipase A1 (phosphatidate, n-C12:0) (periplasm) | H2O + 1,2-didodecanoyl-sn-glycerol 3-phosphate => 2-dodecanoyl-sn-glycerol 3-phosphate + Dodecanoate (n-C12:0) | periplasm | 3.1.1.32 | - | -
CLPNS140pp: Cardiolipin synthase (periplasmic, n-C14:0) | 2 Phosphatidylglycerol (ditetradecanoyl, n-C14:0) <=> Cardiolipin (tetratetradecanoyl, n-C14:0) + Glycerol | periplasm | - | - | -
CLPNH140pp: Cardiolipin hydrolase (periplasm, n-C14:0) | Cardiolipin (tetratetradecanoyl, n-C14:0) + H2O => H+ + 1,2-ditetradecanoyl-sn-glycerol 3-phosphate + Phosphatidylglycerol (ditetradecanoyl, n-C14:0) | periplasm | - | - | -
PAPA140pp: Phosphatidate phosphatase (periplasmic, n-C14:0) | H2O + 1,2-ditetradecanoyl-sn-glycerol 3-phosphate => 1,2-Diacyl-sn-glycerol (ditetradecanoyl, n-C14:0) + Phosphate | periplasm | - | - | -
PLIPA1G140pp: Phospholipase A1 (phosphatidylglycerol, n-C14:0) (periplasm) | H2O + Phosphatidylglycerol (ditetradecanoyl, n-C14:0) => 2-Acyl-sn-glycero-3-phosphoglycerol (n-C14:0) + H+ + Tetradecanoate (n-C14:0) | periplasm | - | - | -
CLPNS141pp: Cardiolipin synthase (periplasmic, n-C14:1) | 2 Phosphatidylglycerol (ditetradec-7-enoyl, n-C14:1) <=> Cardiolipin (tetratetradec-7-enoyl, n-C14:1) + Glycerol | periplasm | - | - | -
CLPNH141pp: Cardiolipin hydrolase (periplasm, n-C14:1) | Cardiolipin (tetratetradec-7-enoyl, n-C14:1) + H2O => H+ + 1,2-ditetradec-7-enoyl-sn-glycerol 3-phosphate + Phosphatidylglycerol (ditetradec-7-enoyl, n-C14:1) | periplasm | - | - | -
PAPA141pp: Phosphatidate phosphatase (periplasmic, n-C14:1) | H2O + 1,2-ditetradec-7-enoyl-sn-glycerol 3-phosphate => 1,2-Diacyl-sn-glycerol (ditetradec-7-enoyl, n-C14:1) + Phosphate | periplasm | - | - | -
PLIPA2A141pp: Phospholipase A2 (phosphatidate, n-C14:1) (periplasm) | H2O + 1,2-ditetradec-7-enoyl-sn-glycerol 3-phosphate => 1-tetradec-7-enoyl-sn-glycerol 3-phosphate + H+ + Tetradecenoate (n-C14:1) | periplasm | 3.1.1.4 | - | -
LPLIPAL1A141pp: Lysophospholipase L1 (2-acylglycerophosphotidate, n-C14:1) (periplasm) | 1-tetradec-7-enoyl-sn-glycerol 3-phosphate + H2O => Glycerol 3-phosphate + H+ + Tetradecenoate (n-C14:1) | periplasm | 3.1.1.5 | - | -
CLPNS160pp: Cardiolipin synthase (periplasmic, n-C16:0) | 2 Phosphatidylglycerol (dihexadecanoyl, n-C16:0) <=> Cardiolipin (tetrahexadecanoyl, n-C16:0) + Glycerol | periplasm | - | - | -
CLPNH160pp: Cardiolipin hydrolase (periplasm, n-C16:0) | Cardiolipin (tetrahexadecanoyl, n-C16:0) + H2O => H+ + 1,2-dihexadecanoyl-sn-glycerol 3-phosphate + Phosphatidylglycerol (dihexadecanoyl, n-C16:0) | periplasm | - | - | -
PAPA160pp: Phosphatidate phosphatase (periplasmic, n-C16:0) | H2O + 1,2-dihexadecanoyl-sn-glycerol 3-phosphate => 1,2-Diacyl-sn-glycerol (dihexadecanoyl, n-C16:0) + Phosphate | periplasm | 3.1.3.4 | - | -
PLIPA2A160pp: Phospholipase A2 (phosphatidate, n-C16:0) (periplasm) | H2O + 1,2-dihexadecanoyl-sn-glycerol 3-phosphate => 1-hexadecanoyl-sn-glycerol 3-phosphate + H+ + Hexadecanoate (n-C16:0) | periplasm | 3.1.1.4 | - | -
LPLIPAL1A160pp: Lysophospholipase L1 (2-acylglycerophosphotidate, n-C16:0) (periplasm) | 1-hexadecanoyl-sn-glycerol 3-phosphate + H2O => Glycerol 3-phosphate + H+ + Hexadecanoate (n-C16:0) | periplasm | 3.1.1.5 | - | -
CLPNS161pp: Cardiolipin synthase (periplasmic, n-C16:1) | 2 Phosphatidylglycerol (dihexadec-9-enoyl, n-C16:1) <=> Cardiolipin (tetrahexadec-9-enoyl, n-C16:1) + Glycerol | periplasm | - | - | -
CLPNH161pp: Cardiolipin hydrolase (periplasm, n-C16:1) | Cardiolipin (tetrahexadec-9-enoyl, n-C16:1) + H2O => H+ + 1,2-dihexadec-9-enoyl-sn-glycerol 3-phosphate + Phosphatidylglycerol (dihexadec-9-enoyl, n-C16:1) | periplasm | - | - | -
PAPA161pp: Phosphatidate phosphatase (periplasmic, n-C16:1) | H2O + 1,2-dihexadec-9-enoyl-sn-glycerol 3-phosphate => 1,2-Diacyl-sn-glycerol (dihexadec-9-enoyl, n-C16:1) + Phosphate | periplasm | - | - | -
PLIPA1A161pp: Phospholipase A1 (phosphatidate, n-C16:1) (periplasm) | H2O + 1,2-dihexadec-9-enoyl-sn-glycerol 3-phosphate => 2-hexadec-9-enoyl-sn-glycerol 3-phosphate + Hexadecenoate (n-C16:1) | periplasm | - | - | -
CLPNS180pp: Cardiolipin synthase (periplasmic, n-C18:0) | 2 Phosphatidylglycerol (dioctadecanoyl, n-C18:0) <=> Cardiolipin (tetraoctadecanoyl, n-C18:0) + Glycerol | periplasm | - | - | -
CLPNH180pp: Cardiolipin hydrolase (periplasm, n-C18:0) | Cardiolipin (tetraoctadecanoyl, n-C18:0) + H2O => H+ + 1,2-dioctadecanoyl-sn-glycerol 3-phosphate + Phosphatidylglycerol (dioctadecanoyl, n-C18:0) | periplasm | - | - | -
PAPA180pp: Phosphatidate phosphatase (periplasmic, n-C18:0) | H2O + 1,2-dioctadecanoyl-sn-glycerol 3-phosphate => 1,2-Diacyl-sn-glycerol (dioctadecanoyl, n-C18:0) + Phosphate | periplasm | - | - | -
PLIPA2A180pp: Phospholipase A2 (phosphatidate, n-C18:0) (periplasm) | H2O + 1,2-dioctadecanoyl-sn-glycerol 3-phosphate => 1-octadecanoyl-sn-glycerol 3-phosphate + H+ + Octadecanoate (n-C18:0) | periplasm | 3.1.1.4 | - | -
LPLIPAL1A180pp: Lysophospholipase L1 (2-acylglycerophosphotidate, n-C18:0) (periplasm) | 1-octadecanoyl-sn-glycerol 3-phosphate + H2O => Glycerol 3-phosphate + H+ + Octadecanoate (n-C18:0) | periplasm | 3.1.1.5 | - | -
CLPNS181pp: Cardiolipin synthase (periplasmic, n-C18:1) | 2 Phosphatidylglycerol (dioctadec-11-enoyl, n-C18:1) <=> Cardiolipin (tetraoctadec-11-enoyl, n-C18:1) + Glycerol | periplasm | - | - | -
CLPNH181pp: Cardiolipin hydrolase (periplasm, n-C18:1) | Cardiolipin (tetraoctadec-11-enoyl, n-C18:1) + H2O => H+ + 1,2-dioctadec-11-enoyl-sn-glycerol 3-phosphate + Phosphatidylglycerol (dioctadec-11-enoyl, n-C18:1) | periplasm | - | - | -
PAPA181pp: Phosphatidate phosphatase (periplasmic, n-C18:1) | H2O + 1,2-dioctadec-11-enoyl-sn-glycerol 3-phosphate => 1,2-Diacyl-sn-glycerol (dioctadec-11-enoyl, n-C18:1) + Phosphate | periplasm | - | - | -
PLIPA1A181pp: Phospholipase A1 (phosphatidate, n-C18:1) (periplasm) | H2O + 1,2-dioctadec-11-enoyl-sn-glycerol 3-phosphate => 2-octadec-11-enoyl-sn-glycerol 3-phosphate + Octadecenoate (n-C18:1) | periplasm | - | - | -
PGPP140pp: Phosphatidylglycerol phosphate phosphatase (periplasm, n-C14:0) | H2O + Phosphatidylglycerophosphate (ditetradecanoyl, n-C14:0) => Phosphatidylglycerol (ditetradecanoyl, n-C14:0) + Phosphate | periplasm | - | WP_082706244.1 | -
PGPP141pp: Phosphatidylglycerol phosphate phosphatase (periplasm, n-C14:1) | H2O + Phosphatidylglycerophosphate (ditetradec-7-enoyl, n-C14:1) => Phosphatidylglycerol (ditetradec-7-enoyl, n-C14:1) + Phosphate | periplasm | - | WP_082706244.1 | -
PGPP160pp: Phosphatidylglycerol phosphate phosphatase (periplasm, n-C16:0) | H2O + Phosphatidylglycerophosphate (dihexadecanoyl, n-C16:0) => Phosphatidylglycerol (dihexadecanoyl, n-C16:0) + Phosphate | periplasm | 3.1.3.27 | WP_082706244.1 | -
PGPP161pp: Phosphatidylglycerol phosphate phosphatase (periplasm, n-C16:1) | H2O + Phosphatidylglycerophosphate (dihexadec-9-enoyl, n-C16:1) => Phosphatidylglycerol (dihexadec-9-enoyl, n-C16:1) + Phosphate | periplasm | 3.1.3.27 | WP_082706244.1 | -
PGPP180pp: Phosphatidylglycerol phosphate phosphatase (periplasm, n-C18:0) | H2O + Phosphatidylglycerophosphate (dioctadecanoyl, n-C18:0) => Phosphatidylglycerol (dioctadecanoyl, n-C18:0) + Phosphate | periplasm | 3.1.3.27 | WP_082706244.1 | -
PGPP181pp: Phosphatidylglycerol phosphate phosphatase (periplasm, n-C18:1) | H2O + Phosphatidylglycerophosphate (dioctadec-11-enoyl, n-C18:1) => Phosphatidylglycerol (dioctadec-11-enoyl, n-C18:1) + Phosphate | periplasm | 3.1.3.27 | WP_082706244.1 | -
PLIPA1E141pp: Phospholipase A1 (phosphatidylethanolamine, n-C14:1) (periplasm) | H2O + Phosphatidylethanolamine (ditetradec-7-enoyl, n-C14:1) => 2-Acyl-sn-glycero-3-phosphoethanolamine (n-C14:1) + H+ + Tetradecenoate (n-C14:1) | periplasm | - | - | -
PLIPA2E120pp: Phospholipase A2 (phosphatidylethanolamine, n-C12:0) (periplasm) | H2O + Phosphatidylethanolamine (didodecanoyl, n-C12:0) => 1-Acyl-sn-glycero-3-phosphoethanolamine (n-C12:0) + Dodecanoate (n-C12:0) + H+ | periplasm | - | - | -
LPLIPAL1E120pp: Lysophospholipase L1 (2-acylglycerophosphoethanolamine, n-C12:0) (periplasm) | 1-Acyl-sn-glycero-3-phosphoethanolamine (n-C12:0) + H2O => Dodecanoate (n-C12:0) + Sn-Glycero-3-phosphoethanolamine + H+ | periplasm | - | - | -
PLIPA2E140pp: Phospholipase A2 (phosphatidylethanolamine, n-C14:0) (periplasm) | H2O + Phosphatidylethanolamine (ditetradecanoyl, n-C14:0) => 1-Acyl-sn-glycero-3-phosphoethanolamine (n-C14:0) + H+ + Tetradecanoate (n-C14:0) | periplasm | - | - | -
LPLIPAL1E140pp: Lysophospholipase L1 (2-acylglycerophosphoethanolamine, n-C14:0) (periplasm) | 1-Acyl-sn-glycero-3-phosphoethanolamine (n-C14:0) + H2O => Sn-Glycero-3-phosphoethanolamine + H+ + Tetradecanoate (n-C14:0) | periplasm | - | - | -
PLIPA2E160pp: Phospholipase A2 (phosphatidylethanolamine, n-C16:0) (periplasm) | H2O + Phosphatidylethanolamine (dihexadecanoyl, n-C16:0) => 1-Acyl-sn-glycero-3-phosphoethanolamine (n-C16:0) + H+ + Hexadecanoate (n-C16:0) | periplasm | - | - | -
LPLIPAL1E160pp: Lysophospholipase L1 (2-acylglycerophosphoethanolamine, n-C16:0) (periplasm) | 1-Acyl-sn-glycero-3-phosphoethanolamine (n-C16:0) + H2O => Sn-Glycero-3-phosphoethanolamine + H+ + Hexadecanoate (n-C16:0) | periplasm | - | - | -
PLIPA2E180pp: Phospholipase A2 (phosphatidylethanolamine, n-C18:0) (periplasm) | H2O + Phosphatidylethanolamine (dioctadecanoyl, n-C18:0) => 1-Acyl-sn-glycero-3-phosphoethanolamine (n-C18:0) + H+ + Octadecanoate (n-C18:0) | periplasm | - | - | -
LPLIPAL1E180pp: Lysophospholipase L1 (2-acylglycerophosphoethanolamine, n-C18:0) (periplasm) | 1-Acyl-sn-glycero-3-phosphoethanolamine (n-C18:0) + H2O => Sn-Glycero-3-phosphoethanolamine + H+ + Octadecanoate (n-C18:0) | periplasm | - | - | -